Cell cycle organisation > mitosis and meiosis > meiotic recombination > meiotic crossover > class I interference-sensitive crossover pathway > pachytene checkpoint protein (PCH2/CRC1)
Oryza sativa ssp. indica, MapMan bin assignment (PLAZA 5.0)

Identifier: 13.3.5.5.1.7
Parent bin: Cell cycle organisation > mitosis and meiosis > meiotic recombination > meiotic crossover > class I interference-sensitive crossover pathway

Genes assigned to this bin (1):
- OsR498G0408766900.01
